One subsystem of AGORA2 Bacteroides sartorii JCM 17136, a genome-scale metabolic model of Bacteroides sartorii JCM 17136, version 2.01: 12 reactions and 15 genes.

1. 3,4-Dihydroxy-2-butanone-4-phosphate synthase, EC 4.1.99.12
   D-ribulose 5-phosphate(2-) -> 3,4-dihydroxy-2-butanone 4-phosphate + Formate + proton  (cytosol)
   Genes: (Bacteroides_sartorii_JCM_17136__.RAST.CDS.3169 or Bacteroides_sartorii_JCM_17136__.RAST.CDS.1360) and (Bacteroides_sartorii_JCM_17136__.RAST.CDS.3169 or Bacteroides_sartorii_JCM_17136__.RAST.CDS.3168 or Bacteroides_sartorii_JCM_17136__.RAST.CDS.1360)
   MetaNetX MNXR26412

2. riboflavin synthase, EC 2.5.1.9
   4-(1-D-Ribitylamino)-5-aminouracil + 3,4-dihydroxy-2-butanone 4-phosphate -> 6,7-Dimethyl-8-(1-D-ribityl)lumazine + 2 Water + hydrogenphosphate  (cytosol)
   Genes: Bacteroides_sartorii_JCM_17136__.RAST.CDS.1540
   MetaNetX MNXR82301

3. riboflavin synthase, EC 2.5.1.9
   2 6,7-Dimethyl-8-(1-D-ribityl)lumazine -> 4-(1-D-Ribitylamino)-5-aminouracil + Riboflavin  (cytosol)
   Genes: Bacteroides_sartorii_JCM_17136__.RAST.CDS.3519
   MetaNetX MNXR84099

4. Riboflavin Kinase, EC 2.7.1.26
   ATP + Riboflavin -> ADP + FMN + proton  (cytosol)
   Genes: Bacteroides_sartorii_JCM_17136__.RAST.CDS.862 and Bacteroides_sartorii_JCM_17136__.RAST.CDS.862
   KEGG R00549; MetaNetX MNXR103429

5. FMN Adenylyltransferase, EC 2.7.7.2
   ATP + FMN + proton -> Flavin adenine dinucleotide oxidized + Diphosphate  (cytosol)
   Genes: Bacteroides_sartorii_JCM_17136__.RAST.CDS.862 and Bacteroides_sartorii_JCM_17136__.RAST.CDS.862
   Rhea 17240; KEGG R00161; MetaNetX MNXR95501

6. Ferroxidase, EC 1.16.3.1
   4 Fe2+ + 4 proton + O2 -> 4 Fe3+ + 2 Water  (cytosol)
   Genes: Bacteroides_sartorii_JCM_17136__.RAST.CDS.3027
   MetaNetX MNXR2250

7. GTP cyclohydrolase II, EC 3.5.4.25
   GTP + 3 Water -> 2,5-Diamino-6-hydroxy-4-(5-phosphoribosylamino)-pyrimidine + Formate + 2 proton + Diphosphate  (cytosol)
   Genes: Bacteroides_sartorii_JCM_17136__.RAST.CDS.3169 or Bacteroides_sartorii_JCM_17136__.RAST.CDS.1360
   MetaNetX MNXR2835

8. diaminohydroxyphosphoribosylaminopyrimidine deaminase, EC 3.5.4.26
   2,5-Diamino-6-hydroxy-4-(5-phosphoribosylamino)-pyrimidine + Water + proton -> 5-Amino-6-(5-phosphoribosylamino)uracil + Ammonium  (cytosol)
   Genes: Bacteroides_sartorii_JCM_17136__.RAST.CDS.2323 and Bacteroides_sartorii_JCM_17136__.RAST.CDS.2323
   MetaNetX MNXR82287

9. 5-amino-6-(5-phosphoribosylamino)uracil reductase, EC 1.1.1.193
   5-Amino-6-(5-phosphoribosylamino)uracil + proton + Nicotinamide adenine dinucleotide phosphate - reduced -> 5-Amino-6-(5-phosphoribitylamino)uracil + Nicotinamide adenine dinucleotide phosphate  (cytosol)
   Genes: Bacteroides_sartorii_JCM_17136__.RAST.CDS.2323
   MetaNetX MNXR745

10. pyrimidine phosphatase, EC 3.1.3.-
   5-Amino-6-(5-phosphoribitylamino)uracil + Water -> 4-(1-D-Ribitylamino)-5-aminouracil + hydrogenphosphate  (cytosol)
   MetaNetX MNXR4352

11. GTP diphosphokinase, EC 2.7.6.5
   ATP + GTP -> AMP + Guanosine 3-diphosphate 5-triphosphate + proton  (cytosol)
   Genes: (Bacteroides_sartorii_JCM_17136__.RAST.CDS.1660 or Bacteroides_sartorii_JCM_17136__.RAST.CDS.1661) or (Bacteroides_sartorii_JCM_17136__.RAST.CDS.3953 or Bacteroides_sartorii_JCM_17136__.RAST.CDS.3952)
   MetaNetX MNXR69192

12. 5-Nucleotidase (dTMP), EC 3.1.3.35, 3.1.3.5, 3.1.3.89
   Water + NMN -> hydrogenphosphate + N-Ribosylnicotinamide  (cytosol)
   Genes: Bacteroides_sartorii_JCM_17136__.RAST.CDS.3526 or Bacteroides_sartorii_JCM_17136__.RAST.CDS.1355 or Bacteroides_sartorii_JCM_17136__.RAST.CDS.1356
   MetaNetX MNXR15016

Genes: Bacteroides_sartorii_JCM_17136__.RAST.CDS.2323, Bacteroides_sartorii_JCM_17136__.RAST.CDS.3169, Bacteroides_sartorii_JCM_17136__.RAST.CDS.1360, Bacteroides_sartorii_JCM_17136__.RAST.CDS.3168, Bacteroides_sartorii_JCM_17136__.RAST.CDS.3027, Bacteroides_sartorii_JCM_17136__.RAST.CDS.862, Bacteroides_sartorii_JCM_17136__.RAST.CDS.1660, Bacteroides_sartorii_JCM_17136__.RAST.CDS.1661, Bacteroides_sartorii_JCM_17136__.RAST.CDS.3953, Bacteroides_sartorii_JCM_17136__.RAST.CDS.3952, Bacteroides_sartorii_JCM_17136__.RAST.CDS.3526, Bacteroides_sartorii_JCM_17136__.RAST.CDS.1355, Bacteroides_sartorii_JCM_17136__.RAST.CDS.1356, Bacteroides_sartorii_JCM_17136__.RAST.CDS.1540, Bacteroides_sartorii_JCM_17136__.RAST.CDS.3519

Subsystem: Vitamin B2 metabolism